Organism: Pseudogracilibacillus auburnensis. Proteins placed by automatic annotation (unreviewed entries).

Sub-pathway: XMP from IMP
Step 1 of 1: IMP dehydrogenase (EC 1.1.1.205). Genes: guaB (DFR56_11552, A0A2V3W4A0)
  IMP + NAD(+) + H2O = XMP + NADH + H(+) [RHEA:11708]

Pathway: XMP biosynthesis via de novo pathway (purine metabolism) in Pseudogracilibacillus auburnensis.
